Organism: Mus musculus (translated from human by orthology)
Evidence: text mining, prediction, high-throughput screens or automatic expansion of pathway diagrams; not curated as such by hand

Text-mined or predicted regulation:
Transcription factors without a cited paper, each regulates transcription of [this gene product]: Cdx2, Hnf1b, Pdx1 [ReMap, DoRothEA confidence D]; Cebpa, Ctcf, Foxa1, Gata3, Mitf, Runx1, Stat1, Tfap2c [PAZAR, DoRothEA confidence D]; Hnf4a [PAZAR, ReMap, DoRothEA confidence B]

Target: Gda
Identifier: Q9R111
Protein name: Guanine deaminase